# Amino sugar and nucleotide sugar metabolism - Zhouia spongiae
KEGG pathway zsp00520
Organism: Zhouia spongiae (Prokaryotes > Bacteria > Bacteroidota > Zhouia)
Projected from a reference pathway through KEGG orthologs, so not all of it need apply to this organism.
Class: Metabolism > Glycan biosynthesis and metabolism

## GDP-Man biosynthesis, Fru-6P => GDP-Man (module M01000, complete in this genome)
(1) D-Fructose 6-phosphate <=> D-Mannose 6-phosphate. D-Mannose 6-phosphate <=> D-Fructose 6-phosphate (R00772, EC 5.3.1.8). Catalysed by mannose-6-phosphate isomerase: MQE36_00885.
(2) D-Mannose 6-phosphate <=> D-Mannose 1-phosphate (R01818, EC 5.4.2.8). Catalysed by phosphomannomutase: glmM (MQE36_13520).
(3) D-Mannose 1-phosphate <=> GDP-mannose. GTP + D-Mannose 1-phosphate <=> Diphosphate + GDP-mannose (R00885, EC 2.7.7.13). Catalysed by mannose-1-phosphate guanylyltransferase: MQE36_08180.

## UDP-Gal biosynthesis, Gal => UDP-Gal (module M00554, complete in this genome)
(1) alpha-D-Galactose => alpha-D-Galactose 1-phosphate. ATP + alpha-D-Galactose <=> ADP + alpha-D-Galactose 1-phosphate (R01092, EC 2.7.1.6). Catalysed by galactokinase: galK (MQE36_11605).
(2) alpha-D-Galactose 1-phosphate <=> UDP-alpha-D-galactose. UDP-glucose + alpha-D-Galactose 1-phosphate <=> D-Glucose 1-phosphate + UDP-alpha-D-galactose (R00955, EC 2.7.7.12). Catalysed by UDPglucose--hexose-1-phosphate uridylyltransferase: MQE36_11610.

## UDP-GlcA/GalA biosynthesis, UDP-Glc => UDP-GlcA => UDP-GalA (module M00999, complete in this genome)
(1) UDP-glucose => UDP-glucuronate. UDP-glucose + H2O + 2 NAD+ <=> UDP-glucuronate + 2 NADH + 2 H+ (R00286, EC 1.1.1.22). Catalysed by UDPglucose 6-dehydrogenase: MQE36_04985, MQE36_12390.
(2) UDP-glucuronate <=> UDP-D-galacturonate (R01385, EC 5.1.3.6). Catalysed by UDP-glucuronate 4-epimerase: MQE36_15040.

## UDP-MurNAc biosynthesis, Fru-6P => UDP-MurNAc (module M00995, partly present)
(1) D-Fructose 6-phosphate => D-Glucosamine 6-phosphate. L-Glutamine + D-Fructose 6-phosphate <=> L-Glutamate + D-Glucosamine 6-phosphate (R00768, EC 2.6.1.16). Catalysed by glutamine---fructose-6-phosphate transaminase (isomerizing): glmS (MQE36_06485).
(2) D-Glucosamine 6-phosphate <=> alpha-D-Glucosamine 1-phosphate. Reaction R02060. No gene is listed for this step.
(3) alpha-D-Glucosamine 1-phosphate => N-Acetyl-alpha-D-glucosamine 1-phosphate. Reaction R05332. No gene is listed for this step.
(4) N-Acetyl-alpha-D-glucosamine 1-phosphate => UDP-N-acetyl-alpha-D-glucosamine. Reaction R00416. No gene is listed for this step.
(5) UDP-N-acetyl-alpha-D-glucosamine => UDP-N-acetyl-3-(1-carboxyvinyl)-D-glucosamine. Phosphoenolpyruvate + UDP-N-acetyl-alpha-D-glucosamine <=> UDP-N-acetyl-3-(1-carboxyvinyl)-D-glucosamine + Orthophosphate (R00660, EC 2.5.1.7). Catalysed by UDP-N-acetylglucosamine 1-carboxyvinyltransferase: murA (MQE36_11900).
(6) UDP-N-acetyl-3-(1-carboxyvinyl)-D-glucosamine => UDP-N-acetylmuramate. UDP-N-acetylmuramate + NAD+ <=> UDP-N-acetyl-3-(1-carboxyvinyl)-D-glucosamine + NADH + H+ (R03191, EC 1.3.1.98). Catalysed by UDP-N-acetylmuramate dehydrogenase: murB (MQE36_01285). Alternatively: UDP-N-acetylmuramate + NADP+ <=> UDP-N-acetyl-3-(1-carboxyvinyl)-D-glucosamine + NADPH + H+ (R03192, EC 1.3.1.98). Catalysed by UDP-N-acetylmuramate dehydrogenase: murB.

## Further reactions
  1,6-Anhydro-N-acetyl-beta-muramate => N-Acetylmuramic acid 6-phosphate. ATP + 1,6-Anhydro-N-acetyl-beta-muramate + H2O <=> ADP + N-Acetylmuramic acid 6-phosphate (R12755, EC 2.7.1.170). Catalysed by anhydro-N-acetylmuramic acid kinase: MQE36_00200.
  alpha-D-Glucose 6-phosphate <=> D-Glucose 1-phosphate. D-Glucose 1-phosphate <=> alpha-D-Glucose 6-phosphate (R00959, EC 5.4.2.2). Catalysed by phosphoglucomutase: MQE36_11210.
  UDP-glucose <=> UDP-alpha-D-galactose (R00291, EC 5.1.3.2). Catalysed by UDP-glucose 4-epimerase: galE (MQE36_03030).
  D-Glucosamine 6-phosphate => D-Fructose 6-phosphate. D-Glucosamine 6-phosphate + H2O <=> D-Fructose 6-phosphate + Ammonia (R00765, EC 3.5.99.6). Catalysed by glucosamine-6-phosphate deaminase: nagB (MQE36_02290).
  Chitin => N-Acetyl-D-glucosamine. Chitin + H2O <=> N-Acetyl-D-glucosamine + Chitin (R01206, EC 3.2.1.14). Catalysed by chitinase: MQE36_02390.
  N-Acetyl-D-glucosamine <=> N-Acetyl-D-mannosamine (R01207, EC 5.1.3.8). Catalysed by N-acylglucosamine 2-epimerase: MQE36_11645.
  Chitin => Chitobiose. Chitin + H2O <=> Chitobiose + Chitin (R02334, EC 3.2.1.14). Catalysed by chitinase: MQE36_02390.
  Chitobiose => N-Acetyl-D-glucosamine. Chitobiose + H2O <=> 2 N-Acetyl-D-glucosamine (R00022, EC 3.2.1.52). Catalysed by hexosaminidase: MQE36_00140, MQE36_02345, MQE36_06955, MQE36_08545, MQE36_09020, MQE36_09380, MQE36_10220.
  N-Acetylmuramic acid 6-phosphate <=> N-Acetyl-D-glucosamine 6-phosphate. (R)-Lactate + N-Acetyl-D-glucosamine 6-phosphate <=> N-Acetylmuramic acid 6-phosphate + H2O (R08555, EC 4.2.1.126). Catalysed by N-acetylmuramic acid 6-phosphate etherase: MQE36_00195.
  alpha-D-Glucose 6-phosphate <=> beta-D-Fructose 6-phosphate (R02740, EC 5.3.1.9). Catalysed by glucose-6-phosphate isomerase: pgi (MQE36_03065).
  alpha-D-Glucose 6-phosphate <=> D-Fructose 6-phosphate (R13199, EC 5.3.1.9). Catalysed by glucose-6-phosphate isomerase: pgi.
  D-Glucose 1-phosphate <=> ADP-glucose. ATP + D-Glucose 1-phosphate <=> Diphosphate + ADP-glucose (R00948, EC 2.7.7.27). Catalysed by glucose-1-phosphate adenylyltransferase: MQE36_10015.
  D-Glucose 1-phosphate => dTDP-glucose. dTTP + D-Glucose 1-phosphate <=> Diphosphate + dTDP-glucose (R02328, EC 2.7.7.24). Catalysed by glucose-1-phosphate thymidylyltransferase: MQE36_04855, rfbA (MQE36_05000).
  D-Fructose => D-Fructose 6-phosphate. ATP + D-Fructose <=> ADP + D-Fructose 6-phosphate (R00760, EC 2.7.1.4). Catalysed by fructokinase: MQE36_06205.

## Compounds on the reference map, across all species
UDP-glucose; D-Glucose; UDP-N-acetyl-alpha-D-glucosamine; UDP-alpha-D-galactose; D-Fructose 6-phosphate; D-Fructose; GDP-mannose; D-Glucose 1-phosphate; N-Acetyl-D-glucosamine; D-Mannose; UDP-glucuronate; D-Xylose; UDP-D-xylose; D-Glucuronate; UDP-N-acetyl-D-galactosamine; D-Arabinose; L-Arabinose; alpha-D-Glucose; D-Mannose 6-phosphate; GDP-L-fucose; D-Glucosamine; D-Galacturonate; D-Glucosamine 6-phosphate; N-Acetyl-D-glucosamine 6-phosphate; GDP-glucose; alpha-D-Galactose 1-phosphate; Chitin; ADP-glucose; CDP-glucose; UDP-D-galacturonate; D-Mannose 1-phosphate; N-Acetyl-D-mannosamine; alpha-D-Glucose 6-phosphate; Pectin; Chitosan; dTDP-glucose; UDP-L-arabinose; GDP-D-mannuronate; alpha-D-Galactose; L-Fucose; UDP-N-acetylmuramate; N-Acetyl-D-galactosamine; UDP-N-acetyl-D-mannosamine; UDP-apiose; Chitobiose; D-Galactosamine; GDP-L-galactose; 1,4-beta-D-Xylan; Arabinan; N-Acetylmuramate; L-Fucose 1-phosphate; UDP-alpha-D-galactofuranose; alpha-D-Xylose 1-phosphate; beta-L-Arabinose 1-phosphate; 1-Phospho-alpha-D-galacturonate; N-Acetyl-D-mannosamine 6-phosphate; N-Acetyl-alpha-D-glucosamine 1-phosphate; UDP-N-acetyl-3-(1-carboxyvinyl)-D-glucosamine; D-Glucuronate 1-phosphate; D-Glucosaminide; alpha-D-Glucosamine 1-phosphate; N-Acetyl-D-galactosamine 6-phosphate; D-Galactosamine 6-phosphate; UDP-6-sulfoquinovose; GDP-L-gulose; alpha-D-Arabinopyranose 1-phosphate; N-Acetylmuramic acid 6-phosphate; GDP-D-arabinopyranose; N-Acetyl-alpha-D-galactosamine 1-phosphate; UDP-L-arabinofuranose; 1,6-Anhydro-N-acetyl-beta-muramate; N-Acetylmuramic acid alpha-1-phosphate; alpha-D-Galactosamine 1-phosphate

## Modules complete in this genome
  UDP-Gal biosynthesis, Gal => UDP-Gal (M00554)
  UDP-GlcA/GalA biosynthesis, UDP-Glc => UDP-GlcA => UDP-GalA (M00999)
  GDP-Man biosynthesis, Fru-6P => GDP-Man (M01000)

## Related pathways
  Glycolysis / Gluconeogenesis; Pentose and glucuronate interconversions; Fructose and mannose metabolism; Galactose metabolism; Ascorbate and aldarate metabolism; Starch and sucrose metabolism; Streptomycin biosynthesis; Polyketide sugar unit biosynthesis; Acarbose and validamycin biosynthesis; Lipopolysaccharide biosynthesis; Biosynthesis of various nucleotide sugars; Peptidoglycan biosynthesis
